L-phenylalanine biosynthesis in Leucobacter massiliensis

Class: Amino-acid biosynthesis. Proteins placed by automatic annotation (unreviewed entries).

Sub-pathway: phenylpyruvate from prephenate
Step 1 of 1: prephenate dehydratase (EC 4.2.1.51). Genes: B4915_09385 (A0A2S9QN97)
  prephenate + H(+) = 3-phenylpyruvate + CO2 + H2O [RHEA:21648]
